# Fatty Acid Biosynthesis (SMP0438277, PW453965)

Organism: Sutterella wadsworthensis 3_1_45B
Category: Metabolite Pathway / Metabolic
Propagated by homology from SMP0000919

## Summary
The fatty acid biosynthesis starts from acetyl-CoA reacting either with a holo-[acp] through a 3-oxoacyl-[acp] synthase 3 resulting in an acetyl-[acp] or react with hydrogen carbonate through an ATP driven acetyl-CoA carboxylase resulting in a malonyl-CoA. Malonyl-CoA reacts with a holo-acp] through a malonyl-CoA-ACP transacylase resulting in a malonyl-[acp]. This compound can react with a KASI protein resulting in an acetyl-[acp]. A malonyl-[acp] can also react with an acetyl-[acp] through KASI and KASII or with acetyl-CoA through a beta-ketoacyl-ACP synthase to produce an acetoacetyl-[acp]. An acetoacetyl-[acp] is also known as a 3-oxoacyl-[acp]. A 3-oxoacyl-[acp] is reduced through a NDPH mediated 3-oxoacyl-[acp] reductase resulting in a (3R)-3-hydroxyacyl-[acp] (R3 hydroxydecanoyl-[acp]) which can either join the fatty acid metabolism, be dehydrated by an 3R-hydroxymyristoyl-[acp] dehydratase to produce a trans-2-enoyl-[acp] or be dehydrated by a hydroxydecanoyl-[acp] to produce a trans-delta2 decenoyl-[acp]. Trans-2-enoyl-[acp] is reduced by a NADH driven enoyl-[acp] reductase resulting in a 2,3,4-saturated fatty acyl-[acp]. This product then reacts with malonyl-[acp] through KASI and KASII resulting in a holo-acyl carrier protein and a 3- oxoacyl-[acp]. Trans-delta2 decenoyl-[acp] reacts with a 3-hydroxydecanoyl-[acp] dehydrase producing a cis-delta 3-decenoyl-ACP. This product then reacts with KASI to produce a 3-oxo-cis-delta5-dodecenoyl-[acp], which in turn is reduced by a NADPH driven 3-oxoacyl-[acp] resulting in a 3R-hydroxy cis delta5-dodecenoyl-acp. This product is dehydrated by a (3R)-hydroxymyristoyl-[acp] dehydratase resulting in a trans-delta 3- cis-delta 5-dodecenoyl-[acp] which in turn is reduced by a NADH driven enoyl-[acp] reductase resulting in a cis-delta5-dodecenoyl-acp which becomes a metabolite of fatty acid metabolism

## Compounds and other labels in the diagram
(3R)-3-Hydroxyacyl-[acyl-carrier protein] ; 2,3,4-saturated fatty acyl-[acp] ; 3-oxo-cis-Δ5-dodecenoyl-[acp] ; 3-Oxoacyl-[acyl-carrier protein]; a (3R)-hydroxy cis Δ5-dodecenoyl-[acp]; acetoacetyl-[acp]; Acetyl-CoA; Adenosine diphosphate; Adenosine triphosphate; a holo-[acyl-carrier protein]; a malonyl-[acp]; an (R)-3-hydroxydecanoyl-[acp] ; an acetyl-[acp]; a trans-Δ2-decenoyl-[acp] ; Carbon dioxide; cis-Δ3-decenoyl-ACP; cis-Δ5-dodecenoyl-[acp] ; Coenzyme A; Fatty acid; Hydrogen carbonate; Hydrogen Ion; Malonyl-CoA; NAD; NADH; NAD  H+; NADP; NADPH; Phosphate; trans-2-enoyl-[acyl-carrier protein]; trans-Δ3-cis-Δ5-dodecenoyl-[acp]; Water